A KEGG organism pathway
Organism: Larus michahellis (yellow-legged gull) (Eukaryotes > Animals > Birds > other Neoaves)
The steps and any description are KEGG's general ones. This genome's genes are matched to them by orthology.
Only part of this genome's gene assignments is listed here.

## Interactions and regulation (reference wiring, genes placed by orthology)
- RSL3 inhibits GPX4.
- Fe3+ binds TF.
- TF binds TFRC.
- TFRC binds TF.
- VDAC2/VDAC3 indirectly activates Hydroxyl radical/Hydrogen peroxide.
- CYBB indirectly activates Hydroxyl radical/Hydrogen peroxide.
- Fe3+ binds FTH1.
- NCOA4 binds FTH1.

## Genes
- HMOX1 (141740881): heme oxygenase 1 [K00510; EC 1.14.14.18]
- FTH1 (141742896): ferritin heavy chain [K00522; EC 1.16.3.1]
- SAT1 (141750178): diamine N-acetyltransferase [K00657; EC 2.3.1.57]
- ACSL1 (141743632): long-chain-fatty-acid---CoA ligase [K01897; EC 6.2.1.3]
- ACSL5 (141744668): long-chain-fatty-acid---CoA ligase [K01897; EC 6.2.1.3]
- ACSL3 (141744698): long-chain-fatty-acid---CoA ligase [K01897; EC 6.2.1.3]
- ACSL4 (141748607): long-chain-fatty-acid---CoA ligase [K01897; EC 6.2.1.3]
- ACSL6 (141749659): long-chain-fatty-acid---CoA ligase [K01897; EC 6.2.1.3]
- GPX4 (141734154): phospholipid hydroperoxide glutathione peroxidase GPX4 [K05361; EC 1.11.1.12]
- PRNP (141733409): prion protein [K05634]
- TFRC (141744579): transferrin receptor [K06503]
- ATG7 (141749265): (RefSeq) ubiquitin-like modifier-activating enzyme ATG7 [K08337]
- ATG5 (141741111): (RefSeq) autophagy protein 5 isoform X1 [K08339]
- NCOA4 (141744804): nuclear receptor coactivator 4 [K09289]
- STEAP3 (141746028): (RefSeq) metalloreductase STEAP3 [K10142; EC 1.16.1.-]
- 141734834: microtubule-associated protein 1 light chain 3 gamma-like [K10435]
- MAP1LC3C (141740044): (RefSeq) microtubule-associated protein 1 light chain 3 gamma [K10435]
- MAP1LC3B (141741746): (RefSeq) microtubule-associated protein 1 light chain 3 beta [K10435]
- MAP1LC3A (141750370): (RefSeq) microtubule-associated protein 1 light chain 3 alpha [K10435]
- GCLC (141741269): glutamate---cysteine ligase catalytic subunit [K11204; EC 6.3.2.2]
- GCLM (141748060): glutamate---cysteine ligase regulatory subunit [K11205]
- LPCAT3 (141745084): lysophospholipid acyltransferase 5 [K13515; EC 2.3.1.23, 2.3.1.-]
- CP (141745466): ceruloplasmin [K13624; EC 1.16.3.1]
- SLC40A1 (141746282): solute carrier family 40 (iron-regulated transporter), member 1 [K14685]
- SLC39A8 (141744132): solute carrier family 39 (zinc transporter), member 8 [K14714]
- TF (141744878): transferrin [K14736]
- VDAC2 (141744844): voltage-dependent anion channel protein 2 [K15040]
- VDAC3 (141733361): voltage-dependent anion channel protein 3 [K15041]
- SLC11A2 (141733897): natural resistance-associated macrophage protein 2 [K21398]
- CYBB (141737887): (RefSeq) NADPH oxidase 2 [K21421; EC 1.-.-.-]
- GSS (141750438): glutathione synthase [K21456; EC 6.3.2.3]

Name of this pathway: Ferroptosis - Larus michahellis (yellow-legged gull)
KEGG pathway lmic04216
Class: Cellular Processes > Cell growth and death

Ferroptosis is a regulated form of cell death and characterized by a production of reactive oxygen species (ROS) from accumulated iron and lipid peroxidation. It can be induced by experimental compounds (e.g.,erastin, RSL3) or clinical drugs(e.g., sulfasalazine, sorafenib) in cancer cell and certain normal cells. It is involved in multiple physiological and pathological processes, such as cancer cell death, neurodegenerative disease, tissue damage and acute renal failure.
